Organism: Setaria italica
Source: MapMan bin assignment (PLAZA 5.0)

Genes assigned to this bin (1):
- Seita.2G321900

MapMan bin: Cell wall organisation > cell wall proteins > expansin activities > beta-like-class expansin
Identifier: 21.4.2.4
Parent bin: Cell wall organisation > cell wall proteins > expansin activities
